Sucrose biosynthesis in Atlanticothrix silvestris CENA357

Class: Glycan biosynthesis. Proteins placed by automatic annotation (unreviewed entries).

Sub-pathway: sucrose from D-fructose 6-phosphate and UDP-alpha-D-glucose
Step 2 of 2: sucrose-phosphate phosphatase (EC 3.1.3.24). Genes: I8751_15300 (A0A8J7L4K2)
  sucrose 6(F)-phosphate + H2O = sucrose + phosphate [RHEA:19289]
